Chorismate biosynthesis in Chroogloeocystis siderophila 5.2 s.c.1

Class: Metabolic intermediate biosynthesis. Proteins placed by automatic annotation (unreviewed entries).

Sub-pathway: chorismate from D-erythrose 4-phosphate and phosphoenolpyruvate
Step 1 of 7: 3-deoxy-7-phosphoheptulonate synthase (EC 2.5.1.54). Genes: NIES1031_10325 (A0A1U7HU38)
  D-erythrose 4-phosphate + phosphoenolpyruvate + H2O = 7-phospho-2-dehydro-3-deoxy-D-arabino-heptonate + phosphate [RHEA:14717]
Step 2 of 7: 3-dehydroquinate synthase (EC 4.2.3.4). Genes: aroB (NIES1031_05555, A0A1U7HWW5)
  7-phospho-2-dehydro-3-deoxy-D-arabino-heptonate = 3-dehydroquinate + phosphate [RHEA:21968]
Step 3 of 7: 3-dehydroquinate dehydratase (EC 4.2.1.10). Genes: aroQ (NIES1031_11390, A0A1U7HRZ1)
  3-dehydroquinate = 3-dehydroshikimate + H2O [RHEA:21096]
Step 4 of 7: shikimate dehydrogenase (NADP(+)) (EC 1.1.1.25). Genes: aroE (NIES1031_20985, A0A1U7HEF3)
  shikimate + NADP(+) = 3-dehydroshikimate + NADPH + H(+) [RHEA:17737]
Step 5 of 7: shikimate kinase (EC 2.7.1.71). Genes: aroK (NIES1031_11480, A0A1U7HS78)
  shikimate + ATP = 3-phosphoshikimate + ADP + H(+) [RHEA:13121]
Step 6 of 7: 3-phosphoshikimate 1-carboxyvinyltransferase (EC 2.5.1.19). Genes: aroA (NIES1031_00295, A0A1U7HZM1)
  3-phosphoshikimate + phosphoenolpyruvate = 5-O-(1-carboxyvinyl)-3-phosphoshikimate + phosphate [RHEA:21256]
Step 7 of 7: chorismate synthase (EC 4.2.3.5). Genes: aroC (NIES1031_16845, A0A1U7HK35)
  5-O-(1-carboxyvinyl)-3-phosphoshikimate = chorismate + phosphate [RHEA:21020]
